N-acetylneuraminate metabolism in Hirundo rustica rustica

Class: Amino-sugar metabolism. Proteins placed by automatic annotation (unreviewed entries).

Member: N-acylneuraminate cytidylyltransferase (EC 2.7.7.43). Genes: DUI87_20165 (A0A3M0JPM4)
  an N-acylneuraminate + CTP = a CMP-N-acyl-beta-neuraminate + diphosphate [RHEA:11344]
